Gluconeogenesis in Dethiobacter alkaliphilus AHT 1

Class: Carbohydrate biosynthesis. Proteins placed by automatic annotation (unreviewed entries).

Member: glucose-6-phosphate isomerase (EC 5.3.1.9). Genes: pgi (DealDRAFT_1576, C0GGL2)
  alpha-D-glucose 6-phosphate = beta-D-fructose 6-phosphate [RHEA:11816]
Member: triose-phosphate isomerase (EC 5.3.1.1). Genes: tpiA (DealDRAFT_1173, C0GFB4)
  D-glyceraldehyde 3-phosphate = dihydroxyacetone phosphate [RHEA:18585]
Member: phosphoenolpyruvate carboxykinase (ATP) (EC 4.1.1.49). Genes: pckA (DealDRAFT_2540, C0GJ81)
  oxaloacetate + ATP = phosphoenolpyruvate + ADP + CO2 [RHEA:18617]
